Phospholipid metabolism in Legionella geestiana

Class: Lipid metabolism. Proteins placed by automatic annotation (unreviewed entries).

Member: acyl phosphate:glycerol-3-phosphate acyltransferase (EC 2.3.1.275). Genes: plsY (Lgee_0399, A0A0W0U880)
  an acyl phosphate + sn-glycerol 3-phosphate = a 1-acyl-sn-glycero-3-phosphate + phosphate [RHEA:34075]
Member: phosphate acyltransferase (EC 2.3.1.274). Genes: plsX (Lgee_1797, A0A0W0TPH6)
  a fatty acyl-[ACP] + phosphate = an acyl phosphate + holo-[ACP] [RHEA:42292]
